Pathway: Selenocompound metabolism - Streptomyces xanthophaeus
KEGG pathway sxt00450
Organism: Streptomyces xanthophaeus (Prokaryotes > Bacteria > Actinomycetota > Streptomyces)
The steps and any description are KEGG's general ones. This genome's genes are matched to them by orthology.
Class: Metabolism > Metabolism of other amino acids

Reactions:
- L-Selenocysteine => L-Alanine + Hydrogen selenide. L-Selenocysteine + Reduced acceptor <=> Hydrogen selenide + L-Alanine + Acceptor (R03599, EC 4.4.1.16). Catalysed by cysteine desulfurase / selenocysteine lyase: csd_1 (KPP03845_101539), csd_3 (KPP03845_102132), sufS_1 (KPP03845_101367).
- Selenate => Adenylyl selenate. ATP + Selenate <=> Diphosphate + Adenylyl selenate (R04929, EC 2.7.7.4). Catalysed by sulfate adenylyltransferase subunit 1: cysNC (KPP03845_105754); sulfate adenylyltransferase subunit 2: cysD (KPP03845_105755).
- Se-Methyl-L-selenocysteine => Methaneselenol. Se-Methyl-L-selenocysteine + H2O <=> Pyruvate + Ammonia + Methaneselenol (R09366, EC 4.4.1.1). Catalysed by cystathionine gamma-lyase: metB_1 (KPP03845_103904).
- L-Selenocysteine => L-Selenocystathionine. O-Phosphorylhomoserine + L-Selenocysteine <=> L-Selenocystathionine + Orthophosphate (R04944, EC 2.5.1.48). Catalysed by cystathionine gamma-synthase: metB_2 (KPP03845_104716).
- Selenohomocysteine => L-Selenomethionine. Selenohomocysteine + 5-Methyltetrahydropteroyltri-L-glutamate <=> L-Selenomethionine + Tetrahydropteroyltri-L-glutamate (R09365, EC 2.1.1.13, 2.1.1.14). Catalysed by 5-methyltetrahydrofolate--homocysteine methyltransferase: metH (KPP03845_300059), metH (KPP03845_101889); 5-methyltetrahydropteroyltriglutamate--homocysteine methyltransferase: metE (KPP03845_106594).
- L-Selenomethionine => Methaneselenol. L-Selenomethionine + H2O <=> Methaneselenol + Ammonia + 2-Oxobutanoate (R04770, EC 4.4.1.1). Catalysed by cystathionine gamma-lyase: metB_1.
- L-Selenomethionine => Selenomethionyl-tRNA(Met). ATP + L-Selenomethionine + tRNA(Met) <=> AMP + Diphosphate + Selenomethionyl-tRNA(Met) (R04773, EC 6.1.1.10). Catalysed by methionyl-tRNA synthetase: metG (KPP03845_106059).
- L-Selenocysteine => L-Selenocystathionine. O-Succinyl-L-homoserine + L-Selenocysteine <=> L-Selenocystathionine + Succinate (R04946, EC 2.5.1.48). Catalysed by cystathionine gamma-synthase: metB_2.
- Selenite => Hydrogen selenide. Hydrogen selenide + 3 NADP+ + 3 H2O <=> Selenite + 3 NADPH + 5 H+ (R03596, EC 1.8.1.9). Catalysed by thioredoxin reductase (NADPH): trxB_5 (KPP03845_107165), trxB_1 (KPP03845_101699), trxB_2 (KPP03845_103875), trxB_4 (KPP03845_106398).
- Methylselenic acid => Methaneselenol. 2 NADPH + 2 H+ + Methylselenic acid <=> 2 NADP+ + 2 H2O + Methaneselenol (R09372, EC 1.8.1.9). Catalysed by thioredoxin reductase (NADPH): trxB_5, trxB_1, trxB_2, trxB_4.
